# Fatty acid biosynthesis - Mytilus californianus (California mussel)
KEGG pathway mcaf00061
Organism: Mytilus californianus (California mussel) (Eukaryotes > Animals > other Protostomes > Mollusks)
The steps and any description are KEGG's general ones. This genome's genes are matched to them by orthology.
Class: Metabolism > Lipid metabolism

Fatty acid biosynthesis, elongation (module M00083, complete in this genome):
Step 1: Acetyl-[acyl-carrier protein] + Malonyl-[acyl-carrier protein] => Acetoacetyl-[acp]. Acetyl-[acyl-carrier protein] + Malonyl-[acyl-carrier protein] <=> Acetoacetyl-[acp] + CO2 + Acyl-carrier protein (R04355, EC 2.3.1.179, 2.3.1.85). Catalysed by fatty acid synthase, animal type: 127709394; 3-oxoacyl-[acyl-carrier-protein] synthase II: 127705870.
Step 2: Acetoacetyl-[acp] <=> (3R)-3-Hydroxybutanoyl-[acyl-carrier protein]. (3R)-3-Hydroxybutanoyl-[acyl-carrier protein] + NADP+ <=> Acetoacetyl-[acp] + NADPH + H+ (R04533, EC 2.3.1.85). Catalysed by fatty acid synthase, animal type: 127709394.
Step 3: (3R)-3-Hydroxybutanoyl-[acyl-carrier protein] <=> But-2-enoyl-[acyl-carrier protein]. (3R)-3-Hydroxybutanoyl-[acyl-carrier protein] <=> But-2-enoyl-[acyl-carrier protein] + H2O (R04428, EC 2.3.1.85). Catalysed by fatty acid synthase, animal type: 127709394.
Step 4: But-2-enoyl-[acyl-carrier protein] <=> Butyryl-[acp]. Butyryl-[acp] + NADP+ <=> But-2-enoyl-[acyl-carrier protein] + NADPH + H+ (R04430, EC 2.3.1.85, 1.3.1.-). Catalysed by fatty acid synthase, animal type: 127709394; mitochondrial enoyl-[acyl-carrier protein] reductase / trans-2-enoyl-CoA reductase: 127725760.
Step 5: Butyryl-[acp] + Malonyl-[acyl-carrier protein] => 3-Oxohexanoyl-[acp]. Butyryl-[acp] + Malonyl-[acyl-carrier protein] <=> 3-Oxohexanoyl-[acp] + CO2 + Acyl-carrier protein (R04952, EC 2.3.1.179, 2.3.1.85). Catalysed by fatty acid synthase, animal type: 127709394; 3-oxoacyl-[acyl-carrier-protein] synthase II: 127705870.
Step 6: 3-Oxohexanoyl-[acp] <=> (3R)-3-Hydroxyhexanoyl-[acyl-carrier protein]. (3R)-3-Hydroxyhexanoyl-[acyl-carrier protein] + NADP+ <=> 3-Oxohexanoyl-[acp] + NADPH + H+ (R04953, EC 2.3.1.85). Catalysed by fatty acid synthase, animal type: 127709394.
Step 7: (3R)-3-Hydroxyhexanoyl-[acyl-carrier protein] <=> trans-Hex-2-enoyl-[acp]. (3R)-3-Hydroxyhexanoyl-[acyl-carrier protein] <=> trans-Hex-2-enoyl-[acp] + H2O (R04954, EC 2.3.1.85). Catalysed by fatty acid synthase, animal type: 127709394.
Step 8: trans-Hex-2-enoyl-[acp] <=> Hexanoyl-[acp]. Hexanoyl-[acp] + NADP+ <=> trans-Hex-2-enoyl-[acp] + NADPH + H+ (R04956, EC 2.3.1.85, 1.3.1.-). Catalysed by fatty acid synthase, animal type: 127709394; mitochondrial enoyl-[acyl-carrier protein] reductase / trans-2-enoyl-CoA reductase: 127725760.
Step 9: Hexanoyl-[acp] + Malonyl-[acyl-carrier protein] => 3-Oxooctanoyl-[acp]. Hexanoyl-[acp] + Malonyl-[acyl-carrier protein] <=> 3-Oxooctanoyl-[acp] + CO2 + Acyl-carrier protein (R04957, EC 2.3.1.179, 2.3.1.85). Catalysed by fatty acid synthase, animal type: 127709394; 3-oxoacyl-[acyl-carrier-protein] synthase II: 127705870.
Step 10: 3-Oxooctanoyl-[acp] <=> (3R)-3-Hydroxyoctanoyl-[acyl-carrier protein]. (3R)-3-Hydroxyoctanoyl-[acyl-carrier protein] + NADP+ <=> 3-Oxooctanoyl-[acp] + NADPH + H+ (R04536, EC 2.3.1.85). Catalysed by fatty acid synthase, animal type: 127709394.
Step 11: (3R)-3-Hydroxyoctanoyl-[acyl-carrier protein] <=> trans-Oct-2-enoyl-[acp]. (3R)-3-Hydroxyoctanoyl-[acyl-carrier protein] <=> trans-Oct-2-enoyl-[acp] + H2O (R04537, EC 2.3.1.85). Catalysed by fatty acid synthase, animal type: 127709394.
Step 12: trans-Oct-2-enoyl-[acp] <=> Octanoyl-[acp]. Octanoyl-[acp] + NADP+ <=> trans-Oct-2-enoyl-[acp] + NADPH + H+ (R04959, EC 2.3.1.85, 1.3.1.-). Catalysed by fatty acid synthase, animal type: 127709394; mitochondrial enoyl-[acyl-carrier protein] reductase / trans-2-enoyl-CoA reductase: 127725760.
Step 13: Octanoyl-[acp] + Malonyl-[acyl-carrier protein] => 3-Oxodecanoyl-[acp]. Octanoyl-[acp] + Malonyl-[acyl-carrier protein] <=> 3-Oxodecanoyl-[acp] + CO2 + Acyl-carrier protein (R04960, EC 2.3.1.179, 2.3.1.85). Catalysed by fatty acid synthase, animal type: 127709394; 3-oxoacyl-[acyl-carrier-protein] synthase II: 127705870.
Step 14: 3-Oxodecanoyl-[acp] <=> (3R)-3-Hydroxydecanoyl-[acyl-carrier protein]. (3R)-3-Hydroxydecanoyl-[acyl-carrier protein] + NADP+ <=> 3-Oxodecanoyl-[acp] + NADPH (R04534, EC 2.3.1.85). Catalysed by fatty acid synthase, animal type: 127709394.
Step 15: (3R)-3-Hydroxydecanoyl-[acyl-carrier protein] <=> trans-Dec-2-enoyl-[acp]. (3R)-3-Hydroxydecanoyl-[acyl-carrier protein] <=> trans-Dec-2-enoyl-[acp] + H2O (R04535, EC 2.3.1.85). Catalysed by fatty acid synthase, animal type: 127709394.
Step 16: trans-Dec-2-enoyl-[acp] <=> Decanoyl-[acp]. Decanoyl-[acp] + NADP+ <=> trans-Dec-2-enoyl-[acp] + NADPH + H+ (R04962, EC 2.3.1.85, 1.3.1.-). Catalysed by fatty acid synthase, animal type: 127709394; mitochondrial enoyl-[acyl-carrier protein] reductase / trans-2-enoyl-CoA reductase: 127725760.
Step 17: Decanoyl-[acp] + Malonyl-[acyl-carrier protein] => 3-Oxododecanoyl-[acp]. Decanoyl-[acp] + Malonyl-[acyl-carrier protein] <=> 3-Oxododecanoyl-[acp] + CO2 + Acyl-carrier protein (R04963, EC 2.3.1.179, 2.3.1.85). Catalysed by fatty acid synthase, animal type: 127709394; 3-oxoacyl-[acyl-carrier-protein] synthase II: 127705870.
Step 18: 3-Oxododecanoyl-[acp] <=> (3R)-3-Hydroxydodecanoyl-[acyl-carrier protein]. (3R)-3-Hydroxydodecanoyl-[acyl-carrier protein] + NADP+ <=> 3-Oxododecanoyl-[acp] + NADPH + H+ (R04964, EC 2.3.1.85). Catalysed by fatty acid synthase, animal type: 127709394.
Step 19: (3R)-3-Hydroxydodecanoyl-[acyl-carrier protein] <=> trans-Dodec-2-enoyl-[acp]. (3R)-3-Hydroxydodecanoyl-[acyl-carrier protein] <=> trans-Dodec-2-enoyl-[acp] + H2O (R04965, EC 2.3.1.85). Catalysed by fatty acid synthase, animal type: 127709394.
Step 20: trans-Dodec-2-enoyl-[acp] <=> Dodecanoyl-[acyl-carrier protein]. Dodecanoyl-[acyl-carrier protein] + NADP+ <=> trans-Dodec-2-enoyl-[acp] + NADPH + H+ (R04725, EC 2.3.1.85, 1.3.1.-). Catalysed by fatty acid synthase, animal type: 127709394; mitochondrial enoyl-[acyl-carrier protein] reductase / trans-2-enoyl-CoA reductase: 127725760.
Step 21: Dodecanoyl-[acyl-carrier protein] + Malonyl-[acyl-carrier protein] => 3-Oxotetradecanoyl-[acp]. Dodecanoyl-[acyl-carrier protein] + Malonyl-[acyl-carrier protein] <=> 3-Oxotetradecanoyl-[acp] + CO2 + Acyl-carrier protein (R04726, EC 2.3.1.179, 2.3.1.85). Catalysed by fatty acid synthase, animal type: 127709394; 3-oxoacyl-[acyl-carrier-protein] synthase II: 127705870.
Step 22: 3-Oxotetradecanoyl-[acp] <=> (3R)-3-Hydroxytetradecanoyl-[acyl-carrier protein]. (3R)-3-Hydroxytetradecanoyl-[acyl-carrier protein] + NADP+ <=> 3-Oxotetradecanoyl-[acp] + NADPH + H+ (R04566, EC 2.3.1.85). Catalysed by fatty acid synthase, animal type: 127709394.
Step 23: (3R)-3-Hydroxytetradecanoyl-[acyl-carrier protein] <=> trans-Tetradec-2-enoyl-[acp]. (3R)-3-Hydroxytetradecanoyl-[acyl-carrier protein] <=> trans-Tetradec-2-enoyl-[acp] + H2O (R04568, EC 2.3.1.85). Catalysed by fatty acid synthase, animal type: 127709394.
Step 24: trans-Tetradec-2-enoyl-[acp] <=> Tetradecanoyl-[acp]. Tetradecanoyl-[acp] + NADP+ <=> trans-Tetradec-2-enoyl-[acp] + NADPH + H+ (R04967, EC 2.3.1.85, 1.3.1.-). Catalysed by fatty acid synthase, animal type: 127709394; mitochondrial enoyl-[acyl-carrier protein] reductase / trans-2-enoyl-CoA reductase: 127725760.
Step 25: Tetradecanoyl-[acp] + Malonyl-[acyl-carrier protein] => 3-Oxohexadecanoyl-[acp]. Tetradecanoyl-[acp] + Malonyl-[acyl-carrier protein] <=> 3-Oxohexadecanoyl-[acp] + CO2 + Acyl-carrier protein (R04968, EC 2.3.1.179, 2.3.1.85). Catalysed by fatty acid synthase, animal type: 127709394; 3-oxoacyl-[acyl-carrier-protein] synthase II: 127705870.
Step 26: 3-Oxohexadecanoyl-[acp] <=> (3R)-3-Hydroxypalmitoyl-[acyl-carrier protein]. (3R)-3-Hydroxypalmitoyl-[acyl-carrier protein] + NADP+ <=> 3-Oxohexadecanoyl-[acp] + NADPH + H+ (R04543, EC 2.3.1.85). Catalysed by fatty acid synthase, animal type: 127709394.
Step 27: (3R)-3-Hydroxypalmitoyl-[acyl-carrier protein] <=> trans-Hexadec-2-enoyl-[acp]. (3R)-3-Hydroxypalmitoyl-[acyl-carrier protein] <=> trans-Hexadec-2-enoyl-[acp] + H2O (R04544, EC 2.3.1.85). Catalysed by fatty acid synthase, animal type: 127709394.
Step 28: trans-Hexadec-2-enoyl-[acp] <=> Hexadecanoyl-[acp]. Hexadecanoyl-[acp] + NADP+ <=> trans-Hexadec-2-enoyl-[acp] + NADPH + H+ (R04970, EC 2.3.1.85, 1.3.1.-). Catalysed by fatty acid synthase, animal type: 127709394; mitochondrial enoyl-[acyl-carrier protein] reductase / trans-2-enoyl-CoA reductase: 127725760.

Fatty acid biosynthesis, initiation (module M00082, complete in this genome):
Step 1: Acetyl-CoA <=> Malonyl-CoA. ATP + Acetyl-CoA + HCO3- <=> ADP + Orthophosphate + Malonyl-CoA (R00742, EC 6.4.1.2). Catalysed by acetyl-CoA carboxylase / biotin carboxylase 1: 127725284.
Step 2: Malonyl-CoA => Malonyl-[acyl-carrier protein]. Malonyl-CoA + Acyl-carrier protein <=> CoA + Malonyl-[acyl-carrier protein] (R01626, EC 2.3.1.39, 2.3.1.85). Catalysed by [acyl-carrier-protein] S-malonyltransferase: 127702937; fatty acid synthase, animal type: 127709394.
Step 3: From the substrate of step 1: Acetyl-CoA => Acetyl-[acyl-carrier protein]. Acetyl-CoA + Acyl-carrier protein <=> CoA + Acetyl-[acyl-carrier protein] (R01624, EC 2.3.1.85). Catalysed by fatty acid synthase, animal type: 127709394.
Step 4: Acetyl-[acyl-carrier protein] + Malonyl-[acyl-carrier protein] => Acetoacetyl-[acp]. Reaction R04355 (127709394, 127705870), as in step 1 of module M00083.

Further reactions:
* Hexadecanoic acid => Palmitoyl-CoA. ATP + Hexadecanoic acid + CoA <=> AMP + Palmitoyl-CoA + Diphosphate (R01280, EC 6.2.1.3). Catalysed by long-chain-fatty-acid---CoA ligase: 127707709, 127709890, 127738932; long-chain-fatty-acid---CoA ligase: 127734056.
* Acyl-[acyl-carrier protein] + Malonyl-[acyl-carrier protein] => 3-Oxoacyl-[acyl-carrier protein]. Acyl-[acyl-carrier protein] + Malonyl-[acyl-carrier protein] <=> 3-Oxoacyl-[acyl-carrier protein] + CO2 + Acyl-carrier protein (R02768, EC 2.3.1.179). Catalysed by 3-oxoacyl-[acyl-carrier-protein] synthase II: 127705870.
* trans-2,3-Dehydroacyl-[acyl-carrier protein] <=> Acyl-[acyl-carrier protein]. Acyl-[acyl-carrier protein] + NADP+ <=> trans-2,3-Dehydroacyl-[acyl-carrier protein] + NADPH + H+ (R01404, EC 1.3.1.-). Catalysed by fatty acid synthase, animal type: 127709394; mitochondrial enoyl-[acyl-carrier protein] reductase / trans-2-enoyl-CoA reductase: 127725760.
* Hexadecanoyl-[acp] + Malonyl-[acyl-carrier protein] => 3-Oxostearoyl-[acp]. Hexadecanoyl-[acp] + Malonyl-[acyl-carrier protein] <=> 3-Oxostearoyl-[acp] + Acyl-carrier protein + CO2 (R07762, EC 2.3.1.179). Catalysed by 3-oxoacyl-[acyl-carrier-protein] synthase II: 127705870.
* Octanoyl-[acp] => Octanoic acid. Octanoyl-[acp] + H2O <=> Acyl-carrier protein + Octanoic acid (R08157, EC 3.1.2.21). Catalysed by medium-chain acyl-[acyl-carrier-protein] hydrolase: 127714981.
* Decanoyl-[acp] => Decanoic acid. Decanoyl-[acp] + H2O <=> Acyl-carrier protein + Decanoic acid (R08158, EC 3.1.2.21). Catalysed by medium-chain acyl-[acyl-carrier-protein] hydrolase: 127714981.
* Dodecanoyl-[acyl-carrier protein] => Dodecanoic acid. Dodecanoyl-[acyl-carrier protein] + H2O <=> Acyl-carrier protein + Dodecanoic acid (R04014, EC 3.1.2.21). Catalysed by medium-chain acyl-[acyl-carrier-protein] hydrolase: 127714981.
* Tetradecanoyl-[acp] => Tetradecanoic acid. Tetradecanoyl-[acp] + H2O <=> Acyl-carrier protein + Tetradecanoic acid (R08159, EC 3.1.2.14). Catalysed by fatty acid synthase, animal type: 127709394.
* Hexadecanoyl-[acp] => Hexadecanoic acid. Hexadecanoyl-[acp] + H2O <=> Acyl-carrier protein + Hexadecanoic acid (R01706, EC 2.3.1.85). Catalysed by fatty acid synthase, animal type: 127709394.
* Malonyl-CoA + Acetyl-CoA => Long-chain fatty acid. Acetyl-CoA + n Malonyl-CoA + 2n NADPH + 2n H+ <=> Long-chain fatty acid + n CO2 + 2n NADP+ + (n+1) CoA + n H2O (R05188, EC 2.3.1.85). Catalysed by fatty acid synthase, animal type: 127709394.
* Long-chain fatty acid => Long-chain acyl-CoA. ATP + Long-chain fatty acid + CoA <=> AMP + Diphosphate + Long-chain acyl-CoA (R00390, EC 6.2.1.3). Catalysed by long-chain-fatty-acid---CoA ligase: 127707709, 127709890, 127738932; long-chain-fatty-acid---CoA ligase: 127734056.
* Malonate => Malonyl-CoA. ATP + Malonate + CoA <=> AMP + Diphosphate + Malonyl-CoA (R12300, EC 6.2.1.76, 6.2.1.-). Catalysed by malonyl-CoA/methylmalonyl-CoA synthetase: 127701892.
* Long-chain acyl-[acyl-carrier protein] => Long-chain fatty acid. Long-chain acyl-[acyl-carrier protein] + H2O <=> Acyl-carrier protein + Long-chain fatty acid (R12329, EC 3.1.2.21). Catalysed by medium-chain acyl-[acyl-carrier-protein] hydrolase: 127714981.

Other genes on the map:
* 127710014: acyl carrier protein, mitochondrial-like isoform X1 [K03955]
* 127729695: estradiol 17-beta-dehydrogenase 8-like [K13370; EC 1.1.1.62, 1.1.1.239]

Modules complete in this genome:
* beta-Oxidation, acyl-CoA synthesis (M00086)
* Fatty acid biosynthesis, initiation (M00082)
* Fatty acid biosynthesis, elongation (M00083)
